MapMan bin: Chromatin organisation > nucleosome remodeling > ISWI chromatin remodeling complexes > ISWI-CRA complex > component FHA
Species: Zea mays
Database: MapMan bin assignment (PLAZA 5.0)
Identifier: 12.4.2.3.3
Parent bin: Chromatin organisation > nucleosome remodeling > ISWI chromatin remodeling complexes > ISWI-CRA complex

Genes assigned to this bin (3):
- FHA17
- LOC100274561 (uncharacterized LOC100274561)
- LOC103648172 (FHA domain-containing protein FHA2)
